Organism: Gallaecimonas pentaromativorans. Proteins placed by automatic annotation (unreviewed entries).

Sub-pathway: L-glutamate and succinate from L-arginine
Step 2 of 5: N-succinylarginine dihydrolase (EC 3.5.3.23). Genes: astB (EDC28_106173, A0A3N1P8P4)
  N(2)-succinyl-L-arginine + 2 H2O + 2 H(+) = N(2)-succinyl-L-ornithine + 2 NH4(+) + CO2 [RHEA:19533]
Step 4 of 5: succinylglutamate-semialdehyde dehydrogenase (EC 1.2.1.71). Genes: astD (EDC28_10861, A0A3N1P4E0)
  N-succinyl-L-glutamate 5-semialdehyde + NAD(+) + H2O = N-succinyl-L-glutamate + NADH + 2 H(+) [RHEA:10812]
Step 5 of 5: succinylglutamate desuccinylase (EC 3.5.1.96). Genes: astE (EDC28_10256, A0A3N1PRF5)
  N-succinyl-L-glutamate + H2O = L-glutamate + succinate [RHEA:15169]

Pathway: L-arginine degradation via AST pathway (amino-acid degradation) in Gallaecimonas pentaromativorans.
